Ubiquinone biosynthesis in Abyssibius alkaniclasticus 960558

Genome GCF_020447305.1 (Alphaproteobacteria); 4 of 9 orthologous groups present.

- UbiA, 4-hydroxybenzoate polyprenyltransferase (COG0382; EC 2.5.1.39): LGT41_RS01160 (WP_274128168.1, 481 aa), LGT41_RS05865 (WP_274129179.1, 320 aa)
- UbiH, 2-polyprenyl-6-methoxyphenol hydroxylase (COG0654; EC 1.14.13.240): LGT41_RS04530 (WP_274128889.1, 406 aa), LGT41_RS09390 (WP_274126619.1, 402 aa), LGT41_RS11650 (WP_274127054.1, 761 aa), LGT41_RS14810 (WP_274129743.1, 404 aa)
- AarF, Probable protein kinase of UbiI (COG0661): LGT41_RS05850 (WP_274129176.1, 506 aa)
- UbiG, 2-polyprenyl-6-hydroxyphenol methylase (COG2227; EC 2.1.1.222): LGT41_RS00095 (WP_274127952.1, 170 aa), LGT41_RS04505 (WP_274128884.1, 248 aa)
Not found in this genome: UbiC (COG3161), UbiD (COG0043), UbiX (COG0163), COQ7 (COG2941), COQ4 (COG5031)
